Pathway: Tyrosine metabolism - Acinetobacter nosocomialis
KEGG pathway ano00350
Organism: Acinetobacter nosocomialis (Prokaryotes > Bacteria > other Gammaproteobacteria > Acinetobacter)
Projected from a reference pathway through KEGG orthologs, so not all of it need apply to this organism.
Class: Metabolism > Amino acid metabolism

Tyrosine degradation, tyrosine => homogentisate (module M00044, partly present):
Step 1: L-Tyrosine <=> 3-(4-Hydroxyphenyl)pyruvate. L-Tyrosine + 2-Oxoglutarate <=> 3-(4-Hydroxyphenyl)pyruvate + L-Glutamate (R00734, EC 2.6.1.1, 2.6.1.57, 2.6.1.9). Catalysed by aspartate aminotransferase: RR32_05085; histidinol-phosphate aminotransferase: RR32_14885; aromatic-amino-acid transaminase: RR32_17670.
Step 2: 3-(4-Hydroxyphenyl)pyruvate => Homogentisate. 3-(4-Hydroxyphenyl)pyruvate + Oxygen <=> Homogentisate + CO2 (R02521, EC 1.13.11.27). Catalysed by 4-hydroxyphenylpyruvate dioxygenase: RR32_00325.
Step 3: Homogentisate => 4-Maleylacetoacetate. Reaction R02519. No gene is listed for this step.
Step 4: 4-Maleylacetoacetate <=> 4-Fumarylacetoacetate (R03181, EC 5.2.1.2). Catalysed by maleylacetoacetate isomerase: RR32_00340.
Step 5: 4-Fumarylacetoacetate => Acetoacetate + Fumarate. Acetoacetate + Fumarate <=> 4-Fumarylacetoacetate + H2O (R01364, EC 3.7.1.2). Catalysed by fumarylacetoacetase: RR32_00345.

Further reactions:
* 5-Carboxymethyl-2-hydroxymuconate <=> 5-Carboxy-2-oxohept-3-enedioate (R04379, EC 5.3.3.10). Catalysed by 5-carboxymethyl-2-hydroxymuconate isomerase: RR32_07360.
* 3,4-Dihydroxyphenylacetaldehyde => 3,4-Dihydroxyphenylacetate. 3,4-Dihydroxyphenylacetaldehyde + NAD+ + H2O <=> 3,4-Dihydroxyphenylacetate + NADH + H+ (R03300, EC 1.2.1.39). Catalysed by phenylacetaldehyde dehydrogenase: RR32_08595.
* 4-Hydroxyphenylacetaldehyde <=> 4-Hydroxyphenylacetate. 4-Hydroxyphenylacetaldehyde + NAD+ + H2O <=> 4-Hydroxyphenylacetate + NADH + H+ (R02695, EC 1.2.1.39). Catalysed by phenylacetaldehyde dehydrogenase: RR32_08595.
* 4-Hydroxyphenylacetate => 3,4-Dihydroxyphenylacetate. 4-Hydroxyphenylacetate + Oxygen + NADH + H+ <=> 3,4-Dihydroxyphenylacetate + NAD+ + H2O (R02698, EC 1.14.14.9). Catalysed by 4-hydroxyphenylacetate 3-hydroxylase, reductase component: RR32_08565.
* Succinate semialdehyde => Succinate. Succinate semialdehyde + NAD+ + H2O <=> Succinate + NADH + H+ (R00713, EC 1.2.1.16). Catalysed by succinate-semialdehyde dehydrogenase / glutarate-semialdehyde dehydrogenase: gabD (RR32_01035), gabD (RR32_13930).
* Succinate semialdehyde => Succinate. Succinate semialdehyde + NADP+ + H2O <=> Succinate + NADPH + H+ (R00714, EC 1.2.1.16, 1.2.1.79). Catalysed by succinate-semialdehyde dehydrogenase / glutarate-semialdehyde dehydrogenase: gabD.
* 3,4-Dihydroxyphenylethyleneglycol <=> 3,4-Dihydroxymandelaldehyde. 3,4-Dihydroxyphenylethyleneglycol + NAD+ <=> 3,4-Dihydroxymandelaldehyde + NADH + H+ (R04880, EC 1.1.1.1). Catalysed by S-(hydroxymethyl)glutathione dehydrogenase / alcohol dehydrogenase: RR32_09050, RR32_18300; alcohol dehydrogenase: RR32_07350.
